Organism: Gossypium hirsutum
Source: MapMan bin assignment (PLAZA 5.0)

Genes assigned to this bin (2):
- Gohir.A09G111300
- Gohir.D09G107900

MapMan bin: Photosynthesis > photophosphorylation > photosystem II > photosynthetic acclimation > non-photochemical quenching (NPQ) > qH-type antenna quenching > NPQ-regulatory protein (ROQH1)
Identifier: 1.1.1.5.3.2.3
Parent bin: Photosynthesis > photophosphorylation > photosystem II > photosynthetic acclimation > non-photochemical quenching (NPQ) > qH-type antenna quenching
